Ubiquinone and other terpenoid-quinone biosynthesis in Drosophila ananassae
Subsystem of Path2Models BMID000000140618, a genome-scale metabolic model of Drosophila ananassae. It holds 20 reactions and 11 genes.
The model assigns no subsystems; reactions are grouped by the KEGG pathway of their KEGG reaction, so a group may be only a fragment of its pathway. Arrows are two-way because the pipeline did not curate directions.

1. S-adenosyl-L-methionine:3-Polyprenyl-4,5-dihydroxylate 5-O-methyltransferase, EC 2.1.1.114
   S-adenosyl-L-homocysteine + 3-Polyprenyl-4-hydroxy-5-methoxybenzoate ⇌ S-adenosyl-L-methionine + 3-Polyprenyl-4,5-dihydroxybenzoate  (intracellular)
   Genes: Coq3

2. S-adenosyl-L-methionine:3-hexaprenyl-4,5-dihydroxylate O-methyltransferase, EC 2.1.1.114
   H(+) + S-adenosyl-L-homocysteine + 3-all-trans-hexaprenyl-4-hydroxy-5-methoxybenzoate ⇌ S-adenosyl-L-methionine + 3-all-trans-hexaprenyl-4,5-dihydroxybenzoate  (intracellular)
   Genes: Coq3

3. R08774, EC 2.1.1.201
   S-adenosyl-L-homocysteine + 2-Polyprenyl-3-methyl-6-methoxy-1,4-benzoquinone ⇌ S-adenosyl-L-methionine + 2-Polyprenyl-6-methoxy-1,4-benzoquinone  (intracellular)
   Genes: Coq5

4. R08773, EC 1.14.13.-
   H2O + 2-Polyprenyl-6-methoxy-1,4-benzoquinone ⇌ dioxygen + 2-Polyprenyl-6-methoxyphenol  (intracellular)
   Genes: Coq6

5. 4-Hydroxyphenylpyruvate:oxygen oxidoreductase (hydroxylating,decarboxylating), EC 1.13.11.27
   CO(2) + homogentisate ⇌ 3-(4-hydroxyphenyl)pyruvate + dioxygen  (intracellular)
   Genes: LOC6506766

6. L-tyrosine:2-oxoglutarate aminotransferase, EC 2.6.1.1, 2.6.1.5, 2.6.1.57, 2.6.1.9
   2-oxoglutarate + L-tyrosine zwitterion ⇌ 3-(4-hydroxyphenyl)pyruvate + L-glutamate  (intracellular)
   Genes: Tat or Got1 or Got2

7. R04982, EC 1.14.13.-
   H2O + 2-hexaprenyl-6-methoxy-1,4-benzoquinone ⇌ dioxygen + 2-hexaprenyl-6-methoxyphenol  (intracellular)
   Genes: Coq6

8. R08775, EC 1.14.13.-
   H2O + NADP(+) + 2-Polyprenyl-3-methyl-5-hydroxy-6-methoxy-1,4-benzoquinone ⇌ H(+) + dioxygen + NADPH + 2-Polyprenyl-3-methyl-6-methoxy-1,4-benzoquinone  (intracellular)
   Genes: Dana_GF19758

9. R04984, EC 1.14.13.-
   H(+) + H2O + NADP(+) + 2-Hexaprenyl-3-methyl-5-hydroxy-6-methoxy-1,4-benzoquinone ⇌ H(+) + dioxygen + NADPH + 2-Hexaprenyl-3-methyl-6-methoxy-1,4-benzoquinone  (intracellular)
   Genes: Dana_GF19758

10. R04983, EC 2.1.1.201
   H(+) + S-adenosyl-L-homocysteine + 2-Hexaprenyl-3-methyl-6-methoxy-1,4-benzoquinone ⇌ S-adenosyl-L-methionine + 2-hexaprenyl-6-methoxy-1,4-benzoquinone  (intracellular)
   Genes: Coq5

11. R08781, EC 2.1.1.114, 2.1.1.64
   S-adenosyl-L-homocysteine + Ubiquinone ⇌ S-adenosyl-L-methionine + 2-Polyprenyl-3-methyl-5-hydroxy-6-methoxy-1,4-benzoquinone  (intracellular)
   Genes: Coq3

12. S-adenosyl-L-methionine:2-hexaprenyl-3-methyl-5-hydroxy-6-methoxy-1,4-benzoquinone 3-O-methyltransferase, EC 2.1.1.114
   Ubiquinone-6 + S-adenosyl-L-homocysteine ⇌ S-adenosyl-L-methionine + 2-Hexaprenyl-3-methyl-5-hydroxy-6-methoxy-1,4-benzoquinone  (intracellular)
   Genes: Coq3

13. S-adenosyl-L-methionine:2-nonaprenyl-3-methyl-5-hydroxy-6-methoxy-1,4-benzoquinone 3-O-methyltransferase, EC 2.1.1.64
   H(+) + S-adenosyl-L-homocysteine + Ubiquinone-9 ⇌ S-adenosyl-L-methionine + 3-demethylubiquinone-9  (intracellular)
   Genes: Coq3

14. peptidyl-glutamate 4-carboxylase (2-methyl-3-phytyl-1,4-naphthoquinone-epoxidizing), EC 4.1.1.90
   H2O + 2,3-epoxyphylloquinone + Gla protein ⇌ CO(2) + phyllohydroquinone + dioxygen + Gla protein precursor  (intracellular)
   Genes: LOC6506657

15. peptidyl-glutamate 4-carboxylase (menaquinone-epoxidizing), EC 4.1.1.90
   H2O + Gla protein + 2,3-Epoxymenaquinone ⇌ CO(2) + dioxygen + Menaquinol + Gla protein precursor  (intracellular)
   Genes: LOC6506657

16. menaquinone:oxidized-dithiothreitol oxidoreductase, EC 1.1.4.1
   H2O + (4R,5R)-1,2-dithiane-4,5-diol + Menaquinone ⇌ L-1,4-dithiothreitol + 2,3-Epoxymenaquinone  (intracellular)
   Genes: Vkor

17. 2-methyl-3-phytyl-1,4-naphthoquinone:oxidized-dithiothreitol oxidoreductase, EC 1.1.4.1
   Phylloquinone + H2O + (4R,5R)-1,2-dithiane-4,5-diol ⇌ L-1,4-dithiothreitol + 2,3-epoxyphylloquinone  (intracellular)
   Genes: Vkor

18. Polyisopentenylpyrolinate:4-hydroxybenzoate nonaprenyltransferase, EC 2.5.1.-, 2.5.1.39
   H(+) + diphosphate(3-) + 4-Hydroxy-3-polyprenylbenzoate ⇌ 4-hydroxybenzoate + all-trans-Polyprenyl diphosphate  (intracellular)
   Genes: Coq2

19. R05616, EC 2.5.1.-, 2.5.1.39
   all-trans-Hexaprenyl diphosphate + 4-hydroxybenzoate ⇌ diphosphate(3-) + 3-hexaprenyl-4-hydroxybenzoate  (intracellular)
   Genes: Coq2

20. solanesyl-diphosphate:4-hydroxybenzoate nonaprenyltransferase, EC 2.5.1.39
   H(+) + diphosphate(3-) + nonaprenyl-4-hydroxybenzoate ⇌ 4-hydroxybenzoate + Solanesyl diphosphate  (intracellular)
   Genes: Coq2